A KEGG organism pathway
Organism: Saccharothrix espanaensis (Prokaryotes > Bacteria > Actinomycetota > Saccharothrix)
The steps and any description are KEGG's general ones. This genome's genes are matched to them by orthology.

## Reaction sequence 1
(1) D-Fructose 6-phosphate => D-Glucosamine 6-phosphate. L-Glutamine + D-Fructose 6-phosphate <=> L-Glutamate + D-Glucosamine 6-phosphate (R00768, EC 2.6.1.16). Catalysed by glutamine---fructose-6-phosphate transaminase (isomerizing): BN6_04420, glmS1 (BN6_27200), glmS3 (BN6_78790).
(2) D-Glucosamine 6-phosphate <=> alpha-D-Glucosamine 1-phosphate. alpha-D-Glucosamine 1-phosphate <=> D-Glucosamine 6-phosphate (R02060, EC 5.4.2.10). Catalysed by phosphoglucosamine mutase: glmM (BN6_78840).
(3) alpha-D-Glucosamine 1-phosphate => N-Acetyl-alpha-D-glucosamine 1-phosphate. Acetyl-CoA + alpha-D-Glucosamine 1-phosphate <=> CoA + N-Acetyl-alpha-D-glucosamine 1-phosphate (R05332, EC 2.3.1.157). Catalysed by bifunctional UDP-N-acetylglucosamine pyrophosphorylase / glucosamine-1-phosphate N-acetyltransferase: glmU (BN6_07150).
(4) N-Acetyl-alpha-D-glucosamine 1-phosphate => UDP-N-acetyl-alpha-D-glucosamine. UTP + N-Acetyl-alpha-D-glucosamine 1-phosphate <=> Diphosphate + UDP-N-acetyl-alpha-D-glucosamine (R00416, EC 2.7.7.23). Catalysed by bifunctional UDP-N-acetylglucosamine pyrophosphorylase / glucosamine-1-phosphate N-acetyltransferase: glmU.
(5) UDP-N-acetyl-alpha-D-glucosamine => UDP-N-acetyl-3-(1-carboxyvinyl)-D-glucosamine. Phosphoenolpyruvate + UDP-N-acetyl-alpha-D-glucosamine <=> UDP-N-acetyl-3-(1-carboxyvinyl)-D-glucosamine + Orthophosphate (R00660, EC 2.5.1.7). Catalysed by UDP-N-acetylglucosamine 1-carboxyvinyltransferase: murA (BN6_73450).
(6) UDP-N-acetyl-3-(1-carboxyvinyl)-D-glucosamine => UDP-N-acetylmuramate. UDP-N-acetylmuramate + NAD+ <=> UDP-N-acetyl-3-(1-carboxyvinyl)-D-glucosamine + NADH + H+ (R03191, EC 1.3.1.98). Catalysed by UDP-N-acetylmuramate dehydrogenase: murB (BN6_81230). Alternatively: UDP-N-acetylmuramate + NADP+ <=> UDP-N-acetyl-3-(1-carboxyvinyl)-D-glucosamine + NADPH + H+ (R03192, EC 1.3.1.98). Catalysed by UDP-N-acetylmuramate dehydrogenase: murB.

## Reaction sequence 2
(1) D-Fructose 6-phosphate <=> D-Mannose 6-phosphate. D-Mannose 6-phosphate <=> D-Fructose 6-phosphate (R00772, EC 5.3.1.8). Catalysed by mannose-6-phosphate isomerase: manA1 (BN6_72980), manA3 (BN6_76150).
(2) D-Mannose 6-phosphate <=> D-Mannose 1-phosphate (R01818, EC 5.4.2.8). Catalysed by phosphomannomutase: BN6_76180, manB (BN6_77000).
(3) D-Mannose 1-phosphate <=> GDP-mannose. GTP + D-Mannose 1-phosphate <=> Diphosphate + GDP-mannose (R00885, EC 2.7.7.13). Catalysed by mannose-1-phosphate guanylyltransferase: manC3 (BN6_76270).
(4) GDP-mannose => GDP-4-dehydro-6-deoxy-D-mannose. GDP-mannose <=> GDP-4-dehydro-6-deoxy-D-mannose + H2O (R00888, EC 4.2.1.47). Catalysed by GDPmannose 4,6-dehydratase: gmd (BN6_00650).
(5) GDP-4-dehydro-6-deoxy-D-mannose => GDP-4-amino-4,6-dideoxy-alpha-D-mannose. GDP-4-amino-4,6-dideoxy-alpha-D-mannose + 2-Oxoglutarate <=> GDP-4-dehydro-6-deoxy-D-mannose + L-Glutamate (R10460, EC 2.6.1.102). Catalysed by perosamine synthetase: BN6_01560, BN6_25280, BN6_47650.

## Reaction sequence 3
(1) alpha-D-Galactose => alpha-D-Galactose 1-phosphate. ATP + alpha-D-Galactose <=> ADP + alpha-D-Galactose 1-phosphate (R01092, EC 2.7.1.6). Catalysed by galactokinase: BN6_17370.
(2) alpha-D-Galactose 1-phosphate <=> UDP-alpha-D-galactose. UDP-glucose + alpha-D-Galactose 1-phosphate <=> D-Glucose 1-phosphate + UDP-alpha-D-galactose (R00955, EC 2.7.7.12). Catalysed by UDPglucose--hexose-1-phosphate uridylyltransferase: BN6_06630.

## Reaction sequence 4
(1) UDP-glucose <=> UDP-alpha-D-galactose (R00291, EC 5.1.3.2). Catalysed by UDP-glucose 4-epimerase: BN6_02100, BN6_25270, BN6_17360, BN6_80970, BN6_50700.
(2) UDP-alpha-D-galactose <=> UDP-alpha-D-galactofuranose (R00505, EC 5.4.99.9). Catalysed by UDP-galactopyranose mutase: glf (BN6_01640).

## Reaction sequence 5 (genes listed for only part of it)
(1) alpha-D-Glucose => alpha-D-Glucose 6-phosphate. ATP + alpha-D-Glucose <=> ADP + alpha-D-Glucose 6-phosphate (R01786, EC 2.7.1.2). Catalysed by glucokinase: BN6_83950, BN6_83080, BN6_16430. Alternatively: Polyphosphate + alpha-D-Glucose <=> Polyphosphate + alpha-D-Glucose 6-phosphate (R02189, EC 2.7.1.63). Catalysed by polyphosphate glucokinase: BN6_17940.
(2) alpha-D-Glucose 6-phosphate <=> D-Glucose 1-phosphate. Reaction R00959. No gene is listed for this step.
(3) D-Glucose 1-phosphate <=> UDP-glucose. UTP + D-Glucose 1-phosphate <=> Diphosphate + UDP-glucose (R00289, EC 2.7.7.9). Catalysed by UTP--glucose-1-phosphate uridylyltransferase: BN6_06770.

## Further reactions
1,6-Anhydro-N-acetyl-beta-muramate => N-Acetylmuramic acid 6-phosphate. ATP + 1,6-Anhydro-N-acetyl-beta-muramate + H2O <=> ADP + N-Acetylmuramic acid 6-phosphate (R12755, EC 2.7.1.170). Catalysed by anhydro-N-acetylmuramic acid kinase: anmK (BN6_71290).
UDP-glucose => UDP-glucuronate. UDP-glucose + H2O + 2 NAD+ <=> UDP-glucuronate + 2 NADH + 2 H+ (R00286, EC 1.1.1.22). Catalysed by UDPglucose 6-dehydrogenase: BN6_00600, rkpK (BN6_50520).
UDP-N-acetyl-alpha-D-glucosamine <=> UDP-N-acetyl-D-mannosamine (R00420, EC 5.1.3.14). Catalysed by UDP-N-acetylglucosamine 2-epimerase (non-hydrolysing): BN6_59560, BN6_01520, wecB (BN6_11570).
Chitin => N-Acetyl-D-glucosamine. Chitin + H2O <=> N-Acetyl-D-glucosamine + Chitin (R01206, EC 3.2.1.14). Catalysed by chitinase: BN6_82070, BN6_68070, BN6_77100, BN6_37890, chiA1 (BN6_83120), chiC3 (BN6_74420), BN6_49780, BN6_09330, chiC1 (BN6_72390), chi (BN6_60460).
N-Acetyl-D-glucosamine 6-phosphate => D-Glucosamine 6-phosphate. N-Acetyl-D-glucosamine 6-phosphate + H2O <=> D-Glucosamine 6-phosphate + Acetate (R02059, EC 3.5.1.25). Catalysed by N-acetylglucosamine-6-phosphate deacetylase: BN6_83090.
N-Acetyl-D-glucosamine => N-Acetyl-D-glucosamine 6-phosphate. Protein N(pi)-phospho-L-histidine + N-Acetyl-D-glucosamine <=> Protein histidine + N-Acetyl-D-glucosamine 6-phosphate (R05199, EC 2.7.1.193). Catalysed by sugar PTS system EIIA component: BN6_63340; N-acetylglucosamine PTS system EIICBA or EIICB component: gamP (BN6_63370).
D-Glucosaminide => D-Glucosamine. D-Glucosamine + D-Glucosaminide <=> D-Glucosaminide + H2O (R01966, EC 3.2.1.165). Catalysed by exo-1,4-beta-D-glucosaminidase: csxA (BN6_82410).
Chitin => Chitobiose. Chitin + H2O <=> Chitobiose + Chitin (R02334, EC 3.2.1.14). Catalysed by chitinase: BN6_82070, BN6_68070, BN6_77100, BN6_37890, chiA1, chiC3, BN6_49780, BN6_09330, chiC1, chi.
Chitobiose => N-Acetyl-D-glucosamine. Chitobiose + H2O <=> 2 N-Acetyl-D-glucosamine (R00022, EC 3.2.1.52). Catalysed by beta-N-acetylhexosaminidase: BN6_03160, BN6_04430, BN6_38710; hexosaminidase: BN6_04820, hexA1 (BN6_11350), hexA3 (BN6_12940).
N-Acetylmuramic acid 6-phosphate <=> N-Acetyl-D-glucosamine 6-phosphate. (R)-Lactate + N-Acetyl-D-glucosamine 6-phosphate <=> N-Acetylmuramic acid 6-phosphate + H2O (R08555, EC 4.2.1.126). Catalysed by N-acetylmuramic acid 6-phosphate etherase: murQ (BN6_03120).
N-Acetylmuramate => N-Acetylmuramic acid 6-phosphate. N-Acetylmuramate + Protein N(pi)-phospho-L-histidine <=> N-Acetylmuramic acid 6-phosphate + Protein histidine (R08559, EC 2.7.1.192). Catalysed by sugar PTS system EIIA component: BN6_63340.
alpha-D-Glucose 6-phosphate <=> beta-D-Fructose 6-phosphate (R02740, EC 5.3.1.9). Catalysed by glucose-6-phosphate isomerase: pgiA (BN6_62620).
alpha-D-Glucose 6-phosphate <=> D-Fructose 6-phosphate (R13199, EC 5.3.1.9). Catalysed by glucose-6-phosphate isomerase: pgiA.
D-Glucose 1-phosphate <=> ADP-glucose. ATP + D-Glucose 1-phosphate <=> Diphosphate + ADP-glucose (R00948, EC 2.7.7.27). Catalysed by glucose-1-phosphate adenylyltransferase: glgC (BN6_08770).
UDP-L-arabinose <=> UDP-L-arabinofuranose (R09009, EC 5.4.99.9). Catalysed by UDP-galactopyranose mutase: glf.
D-Fructose => D-Fructose 6-phosphate. ATP + D-Fructose <=> ADP + D-Fructose 6-phosphate (R00760, EC 2.7.1.4). Catalysed by fructokinase: BN6_05680.
D-Glucose => alpha-D-Glucose 6-phosphate. Protein N(pi)-phospho-L-histidine + D-Glucose <=> Protein histidine + alpha-D-Glucose 6-phosphate (R02738, EC 2.7.1.199). Catalysed by sugar PTS system EIIA component: BN6_63340.

## Other genes on the map
BN6_29630: UDP-glucose/GDP-mannose dehydrogenase [K02472; EC 1.1.1.336]
BN6_30100: hypothetical protein [K13015; EC 1.1.1.136]
BN6_37520: Nucleotide sugar dehydrogenase [K13015; EC 1.1.1.136]
BN6_25320: N-acetylglucosamine-1-phosphateuridyltransferase-like protein [K13018; EC 2.3.1.201]

The pathway described above: Amino sugar and nucleotide sugar metabolism - Saccharothrix espanaensis
KEGG pathway sesp00520
Class: Metabolism > Glycan biosynthesis and metabolism

## Modules complete in this genome
UDP-Gal biosynthesis, Gal => UDP-Gal (M00554)
UDP-GlcNAc biosynthesis, prokaryotes, Fru-6P => UDP-GlcNAc (M00909)
UDP-MurNAc biosynthesis, Fru-6P => UDP-MurNAc (M00995)
GDP-D-Rha4N biosynthesis, Fru-6P => GDP-D-Rha4N (M01006)
UDP-Galf biosynthesis, UDP-Glc => UDP-Galf (M01004)
GDP-Man biosynthesis, Fru-6P => GDP-Man (M01000)
